Gut microbiome atlas model msp_0949: Glyoxylate and dicarboxylate metabolism
Organism: unclassified Erysipelotrichaceae (metagenomic species pangenome msp_0949)
10 reactions.
The model file names no subsystems; reactions are grouped by the subsystem or pathway that their identifiers have in BiGG, VMH, KEGG or MetaCyc, so a group may be only a fragment of its pathway.

1. 4-Hydroxy-2-oxoglutarate glyoxylate-lyase, EC 4.1.3.16, 4.1.1.3, 4.1.2.14
   4-Hydroxy-2-oxoglutarate => Pyruvate + Glyoxalate  (cytosol)

2. Glycolate:NADP+ oxidoreductase, EC 1.1.1.79, 1.1.1.26
   NADPH + Glyoxalate + H+ => NADP + Glycolate  (cytosol)

3. Glycolate:NAD+ oxidoreductase, EC 1.1.1.26, 1.1.1.29
   NADH + Glyoxalate + H+ => NAD + Glycolate  (cytosol)

4. glycine synthase, EC 2.1.2.10
   NAD + Glycine + Tetrahydrofolate <=> NADH + CO2 + NH3 + 5-10-Methylenetetrahydrofolate  (cytosol)

5. 2-Phosphoglycolate phosphohydrolase, EC 3.1.3.18
   H2O + 2-Phosphoglycolate => Phosphate + H+ + Glycolate  (cytosol)

6. (R)-Glycerate:NAD+ oxidoreductase, EC 1.1.1.60
   NADH + H+ + Tartronate semialdehyde => NAD + Glycerate  (cytosol)

7. (R)-Glycerate:NADP+ oxidoreductase, EC 1.1.1.60
   NADPH + H+ + Tartronate semialdehyde => NADP + Glycerate  (cytosol)

8. Glycol:NAD+ oxidoreductase, EC 1.1.1.77
   NAD + 1,2-Ethanediol <=> NADH + H+ + Glycolaldehyde  (cytosol)

9. (R)-3-Hydroxybutanoyl-CoA:NADP+ oxidoreductase, EC 1.1.1.36
   NADPH + H+ + Acetoacetyl-CoA => NADP + (R)-3-Hydroxybutanoyl-CoA  (cytosol)

10. L-Glutamate:ferredoxin oxidoreductase (transaminating), EC 1.4.7.1
   2-Oxoglutarate + L-Glutamine + 2 H+ + 2 Reducedferredoxin => 2 L-Glutamate + 2 Oxidizedferredoxin  (cytosol)